Non-phosphorylated Entner-Doudoroff pathway in Acidithiobacillus ferrooxidans ATCC 23270

Genome GCF_000021485.1 (Other_Proteobacteria); 4 of 11 orthologous groups present.

- Gld, Glucose 1-dehydrogenase (COG2303; EC 1.1.5.9): AFE_RS04450 (WP_012536458.1, 415 aa), AFE_RS08590 (WP_012536804.1, 510 aa)
  a quinone + D-glucose = D-glucono-1,5-lactone + a quinol
- CutA, Glyceraldehyde dehydrogenase large chain (COG1529; EC 1.2.99.8): AFE_RS03655 (WP_012536347.1, 752 aa), AFE_RS03820 (WP_012536374.1, 782 aa)
  D-glyceraldehyde + A + H2O = (R)-glycerate + AH2 + H(+)
- CutB, Glyceraldehyde dehydrogenase medium chain (COG1319; EC 1.2.99.8): AFE_RS03665 (WP_012536349.1, 288 aa), AFE_RS03815 (WP_009561607.1, 349 aa)
  D-glyceraldehyde + A + H2O = (R)-glycerate + AH2 + H(+)
- CutC, Glyceraldehyde dehydrogenase small chain (COG2080; EC 1.2.99.8): AFE_RS03660 (WP_012536348.1, 149 aa), AFE_RS03825 (WP_012536375.1, 175 aa)
  D-glyceraldehyde + A + H2O = (R)-glycerate + AH2 + H(+)
Not found in this genome: Gdh (COG1063), Gnl (COG3386), GntK (COG3265), GntF (COG1070), Gad (COG4948), GckA (COG2379), GarK (COG1929)
